Prrx1
Organism: Rattus norvegicus (translated from human by orthology)
Evidence: text mining, prediction, high-throughput screens or automatic expansion of pathway diagrams; not curated as such by hand
Identifier: P63014
Protein name: Paired mesoderm homeobox protein 1

Text-mined or predicted regulation:
Myc (Myc proto-oncogene protein) induces transcription of Prrx1 [ExTRI; PMID 22053792]
Tp53 (Cellular tumor antigen p53) induces transcription of Prrx1 [ExTRI; PMID 12869633]
Transcription factors without a cited paper, each regulates transcription of Prrx1: A0A8I5ZMQ8, Egr1, Gata2, Gata3, Mitf [PAZAR, DoRothEA confidence D]; A6ILF7, B0BMU5, Bcl11a, Ep300, Tcf12 [ENCODE-distal]; Pou2f1 [RegNetwork, TRED, DoRothEA confidence D]; Suz12 [ENCODE-proximal]